One subsystem of Gut microbiome atlas model msp_1279, a genome-scale metabolic model of unclassified Ruminococcaceae (metagenomic species pangenome msp_1279): 5 reactions.
The model file names no subsystems; reactions are grouped by the subsystem or pathway that their identifiers have in BiGG, VMH, KEGG or MetaCyc, so a group may be only a fragment of its pathway.

- ATP + Pyridoxal => ADP + Pyridoxal phosphate in the cytosol. ATP:pyridoxal 5'-phosphotransferase (EC 2.7.1.35), no gene assigned.
- ATP + Pyridoxol => ADP + Pyridoxine phosphate in the cytosol. ATP:pyridoxal 5'-phosphotransferase (EC 2.7.1.35), no gene assigned.
- ATP + PM => ADP + Pyridoxamine phosphate in the cytosol. ATP:pyridoxal 5'-phosphotransferase (EC 2.7.1.35), no gene assigned.
- 2-Oxoglutarate + 4-(Phosphonooxy)-threonine <=> L-Glutamate + 2-Oxo-3-hydroxy-4-phosphobutanoate in the cytosol. O-Phospho-4-hydroxy-L-threonine:2-oxoglutarate aminotransferase (EC 2.6.1.52), no gene assigned.
- H2O + 4-(Phosphonooxy)-threonine => Phosphate + H+ + 4-Hydroxy-L-threonine in the cytosol. O-Phospho-4-hydroxy-L-threonine phospho-lyase (adding water) (EC 4.2.3.1), no gene assigned.

Subsystem: Vitamin B6 metabolism